HL.SW.v1.0.G005402 targets
Humulus lupulus, PlantRegMap

Method: promoter scan with the factor's binding motif, no further support

Genes with the motif in their promoter (1252):
HL.SW.v1.0.G013486, HL.SW.v1.0.G024253, HL.SW.v1.0.G038614, HL.SW.v1.0.G038404, HL.SW.v1.0.G021759, HL.SW.v1.0.G006856, HL.SW.v1.0.G028224, HL.SW.v1.0.G034009, HL.SW.v1.0.G024147, HL.SW.v1.0.G031034, HL.SW.v1.0.G008475, HL.SW.v1.0.G031996, HL.SW.v1.0.G036719, HL.SW.v1.0.G044645, HL.SW.v1.0.G009557, HL.SW.v1.0.G016448, HL.SW.v1.0.G025254, HL.SW.v1.0.G037084, HL.SW.v1.0.G025452, HL.SW.v1.0.G020196, HL.SW.v1.0.G017494, HL.SW.v1.0.G013827, HL.SW.v1.0.G028922, HL.SW.v1.0.G003415, HL.SW.v1.0.G021961,
HL.SW.v1.0.G000800, HL.SW.v1.0.G046087, HL.SW.v1.0.G034781, HL.SW.v1.0.G017140, HL.SW.v1.0.G018997, HL.SW.v1.0.G029383, HL.SW.v1.0.G044539, HL.SW.v1.0.G008031, HL.SW.v1.0.G014802, HL.SW.v1.0.G045511, HL.SW.v1.0.G044799, HL.SW.v1.0.G017087, HL.SW.v1.0.G034349, HL.SW.v1.0.G043184, HL.SW.v1.0.G011507, HL.SW.v1.0.G030906, HL.SW.v1.0.G012424, HL.SW.v1.0.G011720, HL.SW.v1.0.G001387, HL.SW.v1.0.G012217, HL.SW.v1.0.G031337, HL.SW.v1.0.G025068, HL.SW.v1.0.G014783, HL.SW.v1.0.G024071, HL.SW.v1.0.G019193,
HL.SW.v1.0.G036248, HL.SW.v1.0.G009301, HL.SW.v1.0.G007554, HL.SW.v1.0.G012449, HL.SW.v1.0.G014163, HL.SW.v1.0.G006761, HL.SW.v1.0.G024551, HL.SW.v1.0.G023332, HL.SW.v1.0.G014418, HL.SW.v1.0.G023988, HL.SW.v1.0.G039285, HL.SW.v1.0.G025630, HL.SW.v1.0.G020827, HL.SW.v1.0.G021591, HL.SW.v1.0.G013300, HL.SW.v1.0.G042700, HL.SW.v1.0.G010663, HL.SW.v1.0.G032678, HL.SW.v1.0.G036377, HL.SW.v1.0.G025075, HL.SW.v1.0.G037984, HL.SW.v1.0.G017501, HL.SW.v1.0.G008116, HL.SW.v1.0.G008784, HL.SW.v1.0.G010528,
HL.SW.v1.0.G004262, HL.SW.v1.0.G000302, HL.SW.v1.0.G032221, HL.SW.v1.0.G033272, HL.SW.v1.0.G010992, HL.SW.v1.0.G029089, HL.SW.v1.0.G017108, HL.SW.v1.0.G038666, HL.SW.v1.0.G015971, HL.SW.v1.0.G038649, HL.SW.v1.0.G009134, HL.SW.v1.0.G009362, HL.SW.v1.0.G001380, HL.SW.v1.0.G041990, HL.SW.v1.0.G034803, HL.SW.v1.0.G032384, HL.SW.v1.0.G028220, HL.SW.v1.0.G002956, HL.SW.v1.0.G037092, HL.SW.v1.0.G021419, HL.SW.v1.0.G011871, HL.SW.v1.0.G036576, HL.SW.v1.0.G003520, HL.SW.v1.0.G037623, HL.SW.v1.0.G020980,
HL.SW.v1.0.G017470, HL.SW.v1.0.G009799, HL.SW.v1.0.G026224, HL.SW.v1.0.G045559, HL.SW.v1.0.G001405, HL.SW.v1.0.G025955, HL.SW.v1.0.G012930, HL.SW.v1.0.G005908, HL.SW.v1.0.G023270, HL.SW.v1.0.G023529, HL.SW.v1.0.G008081, HL.SW.v1.0.G018073, HL.SW.v1.0.G014139, HL.SW.v1.0.G038640, HL.SW.v1.0.G023932, HL.SW.v1.0.G040579, HL.SW.v1.0.G001504, HL.SW.v1.0.G034016, HL.SW.v1.0.G039545, HL.SW.v1.0.G044680, HL.SW.v1.0.G008892, HL.SW.v1.0.G037515, HL.SW.v1.0.G026408, HL.SW.v1.0.G030461, HL.SW.v1.0.G008444,
HL.SW.v1.0.G001665, HL.SW.v1.0.G006195, HL.SW.v1.0.G029818, HL.SW.v1.0.G008759, HL.SW.v1.0.G013162, HL.SW.v1.0.G045615, HL.SW.v1.0.G037250, HL.SW.v1.0.G036289, HL.SW.v1.0.G033547, HL.SW.v1.0.G035888, HL.SW.v1.0.G021583, HL.SW.v1.0.G016534, HL.SW.v1.0.G041518, HL.SW.v1.0.G022848, HL.SW.v1.0.G020147, HL.SW.v1.0.G006268, HL.SW.v1.0.G011721, HL.SW.v1.0.G025263, HL.SW.v1.0.G005403, HL.SW.v1.0.G010230, HL.SW.v1.0.G037246, HL.SW.v1.0.G039938, HL.SW.v1.0.G037595, HL.SW.v1.0.G008463, HL.SW.v1.0.G016445,
HL.SW.v1.0.G013453, HL.SW.v1.0.G011558, HL.SW.v1.0.G029164, HL.SW.v1.0.G001226, HL.SW.v1.0.G023484, HL.SW.v1.0.G036865, HL.SW.v1.0.G031450, HL.SW.v1.0.G023440, HL.SW.v1.0.G038294, HL.SW.v1.0.G031889, HL.SW.v1.0.G005013, HL.SW.v1.0.G038235, HL.SW.v1.0.G005254, HL.SW.v1.0.G019037, HL.SW.v1.0.G004264, HL.SW.v1.0.G032099, HL.SW.v1.0.G040891, HL.SW.v1.0.G034786, HL.SW.v1.0.G042785, HL.SW.v1.0.G020423, HL.SW.v1.0.G030035, HL.SW.v1.0.G009969, HL.SW.v1.0.G039964, HL.SW.v1.0.G045468, HL.SW.v1.0.G018953,
HL.SW.v1.0.G045723, HL.SW.v1.0.G044038, HL.SW.v1.0.G012979, HL.SW.v1.0.G000592, HL.SW.v1.0.G017519, HL.SW.v1.0.G021860, HL.SW.v1.0.G020428, HL.SW.v1.0.G044468, HL.SW.v1.0.G018489, HL.SW.v1.0.G031939, HL.SW.v1.0.G015573, HL.SW.v1.0.G013699, HL.SW.v1.0.G026803, HL.SW.v1.0.G005619, HL.SW.v1.0.G009626, HL.SW.v1.0.G038223, HL.SW.v1.0.G016157, HL.SW.v1.0.G035213, HL.SW.v1.0.G022376, HL.SW.v1.0.G010034, HL.SW.v1.0.G029119, HL.SW.v1.0.G021691, HL.SW.v1.0.G022798, HL.SW.v1.0.G034556, HL.SW.v1.0.G035384,
HL.SW.v1.0.G022132, HL.SW.v1.0.G013599, HL.SW.v1.0.G033076, HL.SW.v1.0.G031378, HL.SW.v1.0.G036828, HL.SW.v1.0.G026931, HL.SW.v1.0.G018269, HL.SW.v1.0.G025670, HL.SW.v1.0.G035151, HL.SW.v1.0.G018054, HL.SW.v1.0.G020770, HL.SW.v1.0.G027536, HL.SW.v1.0.G045841, HL.SW.v1.0.G024825, HL.SW.v1.0.G025379, HL.SW.v1.0.G012795, HL.SW.v1.0.G000486, HL.SW.v1.0.G018118, HL.SW.v1.0.G010320, HL.SW.v1.0.G037108, HL.SW.v1.0.G031270, HL.SW.v1.0.G014776, HL.SW.v1.0.G025150, HL.SW.v1.0.G001285, HL.SW.v1.0.G011648,
HL.SW.v1.0.G012656, HL.SW.v1.0.G009731, HL.SW.v1.0.G006448, HL.SW.v1.0.G002768, HL.SW.v1.0.G013172, HL.SW.v1.0.G027285, HL.SW.v1.0.G030595, HL.SW.v1.0.G042927, HL.SW.v1.0.G031619, HL.SW.v1.0.G043605, HL.SW.v1.0.G029679, HL.SW.v1.0.G039250, HL.SW.v1.0.G010128, HL.SW.v1.0.G041185, HL.SW.v1.0.G041327, HL.SW.v1.0.G016630, HL.SW.v1.0.G042996, HL.SW.v1.0.G019261, HL.SW.v1.0.G029012, HL.SW.v1.0.G022607, HL.SW.v1.0.G031144, HL.SW.v1.0.G005775, HL.SW.v1.0.G009534, HL.SW.v1.0.G035526, HL.SW.v1.0.G036466,
HL.SW.v1.0.G027494, HL.SW.v1.0.G012218, HL.SW.v1.0.G009968, HL.SW.v1.0.G017923, HL.SW.v1.0.G007190, HL.SW.v1.0.G040615, HL.SW.v1.0.G037681, HL.SW.v1.0.G030828, HL.SW.v1.0.G027306, HL.SW.v1.0.G028346, HL.SW.v1.0.G007716, HL.SW.v1.0.G030294, HL.SW.v1.0.G030593, HL.SW.v1.0.G042081, HL.SW.v1.0.G003471, HL.SW.v1.0.G034201, HL.SW.v1.0.G041546, HL.SW.v1.0.G037465, HL.SW.v1.0.G045635, HL.SW.v1.0.G005968, HL.SW.v1.0.G031875, HL.SW.v1.0.G030348, HL.SW.v1.0.G013536, HL.SW.v1.0.G039272, HL.SW.v1.0.G018284,
HL.SW.v1.0.G010621, HL.SW.v1.0.G021130, HL.SW.v1.0.G009149, HL.SW.v1.0.G003776, HL.SW.v1.0.G002419, HL.SW.v1.0.G034359, HL.SW.v1.0.G013337, HL.SW.v1.0.G012006, HL.SW.v1.0.G023323, HL.SW.v1.0.G005315, HL.SW.v1.0.G031397, HL.SW.v1.0.G016932, HL.SW.v1.0.G023393, HL.SW.v1.0.G032982, HL.SW.v1.0.G008372, HL.SW.v1.0.G042320, HL.SW.v1.0.G022854, HL.SW.v1.0.G037859, HL.SW.v1.0.G026324, HL.SW.v1.0.G013661, HL.SW.v1.0.G034299, HL.SW.v1.0.G034391, HL.SW.v1.0.G011501, HL.SW.v1.0.G007835, HL.SW.v1.0.G046430,
HL.SW.v1.0.G037762, HL.SW.v1.0.G004280, HL.SW.v1.0.G009165, HL.SW.v1.0.G033535, HL.SW.v1.0.G034771, HL.SW.v1.0.G019646, HL.SW.v1.0.G011225, HL.SW.v1.0.G038618, HL.SW.v1.0.G036765, HL.SW.v1.0.G012224, HL.SW.v1.0.G035156, HL.SW.v1.0.G012510, HL.SW.v1.0.G024076, HL.SW.v1.0.G020651, HL.SW.v1.0.G046474, HL.SW.v1.0.G030418, HL.SW.v1.0.G022211, HL.SW.v1.0.G043202, HL.SW.v1.0.G005303, HL.SW.v1.0.G013450, HL.SW.v1.0.G037402, HL.SW.v1.0.G016522, HL.SW.v1.0.G039428, HL.SW.v1.0.G029366, HL.SW.v1.0.G019381,
HL.SW.v1.0.G031396, HL.SW.v1.0.G025767, HL.SW.v1.0.G024027, HL.SW.v1.0.G014094, HL.SW.v1.0.G014804, HL.SW.v1.0.G015312, HL.SW.v1.0.G039573, HL.SW.v1.0.G018952, HL.SW.v1.0.G028662, HL.SW.v1.0.G024515, HL.SW.v1.0.G041690, HL.SW.v1.0.G031853, HL.SW.v1.0.G041665, HL.SW.v1.0.G015629, HL.SW.v1.0.G036663, HL.SW.v1.0.G012739, HL.SW.v1.0.G034579, HL.SW.v1.0.G000628, HL.SW.v1.0.G020171, HL.SW.v1.0.G004705, HL.SW.v1.0.G027365, HL.SW.v1.0.G039301, HL.SW.v1.0.G003015, HL.SW.v1.0.G038671, HL.SW.v1.0.G030358,
HL.SW.v1.0.G005115, HL.SW.v1.0.G046066, HL.SW.v1.0.G031614, HL.SW.v1.0.G015235, HL.SW.v1.0.G028093, HL.SW.v1.0.G037738, HL.SW.v1.0.G021051, HL.SW.v1.0.G016977, HL.SW.v1.0.G035002, HL.SW.v1.0.G013949, HL.SW.v1.0.G041135, HL.SW.v1.0.G013489, HL.SW.v1.0.G011724, HL.SW.v1.0.G010537, HL.SW.v1.0.G034210, HL.SW.v1.0.G040538, HL.SW.v1.0.G005173, HL.SW.v1.0.G033366, HL.SW.v1.0.G032767, HL.SW.v1.0.G007018, HL.SW.v1.0.G032195, HL.SW.v1.0.G000822, HL.SW.v1.0.G014491, HL.SW.v1.0.G003885, HL.SW.v1.0.G001096,
HL.SW.v1.0.G039401, HL.SW.v1.0.G036361, HL.SW.v1.0.G042358, HL.SW.v1.0.G046074, HL.SW.v1.0.G044714, HL.SW.v1.0.G039577, HL.SW.v1.0.G042061, HL.SW.v1.0.G028233, HL.SW.v1.0.G037053, HL.SW.v1.0.G034845, HL.SW.v1.0.G002508, HL.SW.v1.0.G036304, HL.SW.v1.0.G001231, HL.SW.v1.0.G012806, HL.SW.v1.0.G009814, HL.SW.v1.0.G021696, HL.SW.v1.0.G007173, HL.SW.v1.0.G026693, HL.SW.v1.0.G022866, HL.SW.v1.0.G007377, HL.SW.v1.0.G039719, HL.SW.v1.0.G010568, HL.SW.v1.0.G042744, HL.SW.v1.0.G005959, HL.SW.v1.0.G045878,
HL.SW.v1.0.G029453, HL.SW.v1.0.G018937, HL.SW.v1.0.G032163, HL.SW.v1.0.G006293, HL.SW.v1.0.G044057, HL.SW.v1.0.G004355, HL.SW.v1.0.G016153, HL.SW.v1.0.G025087, HL.SW.v1.0.G006082, HL.SW.v1.0.G019528, HL.SW.v1.0.G035536, HL.SW.v1.0.G026587, HL.SW.v1.0.G015721, HL.SW.v1.0.G036823, HL.SW.v1.0.G006242, HL.SW.v1.0.G039767, HL.SW.v1.0.G001543, HL.SW.v1.0.G033879, HL.SW.v1.0.G045096, HL.SW.v1.0.G011891, HL.SW.v1.0.G016449, HL.SW.v1.0.G000740, HL.SW.v1.0.G016128, HL.SW.v1.0.G002063, HL.SW.v1.0.G038620,
HL.SW.v1.0.G020389, HL.SW.v1.0.G008225, HL.SW.v1.0.G010018, HL.SW.v1.0.G007958, HL.SW.v1.0.G044167, HL.SW.v1.0.G040727, HL.SW.v1.0.G043656, HL.SW.v1.0.G044415, HL.SW.v1.0.G003389, HL.SW.v1.0.G023831, HL.SW.v1.0.G007331, HL.SW.v1.0.G009065, HL.SW.v1.0.G003931, HL.SW.v1.0.G034572, HL.SW.v1.0.G018442, HL.SW.v1.0.G033801, HL.SW.v1.0.G033823, HL.SW.v1.0.G030849, HL.SW.v1.0.G042823, HL.SW.v1.0.G019541, HL.SW.v1.0.G021325, HL.SW.v1.0.G007321, HL.SW.v1.0.G005444, HL.SW.v1.0.G017747, HL.SW.v1.0.G024970,
HL.SW.v1.0.G009782, HL.SW.v1.0.G016974, HL.SW.v1.0.G027961, HL.SW.v1.0.G012122, HL.SW.v1.0.G035029, HL.SW.v1.0.G013374, HL.SW.v1.0.G029212, HL.SW.v1.0.G031099, HL.SW.v1.0.G040367, HL.SW.v1.0.G022392, HL.SW.v1.0.G031248, HL.SW.v1.0.G019215, HL.SW.v1.0.G012784, HL.SW.v1.0.G019059, HL.SW.v1.0.G024977, HL.SW.v1.0.G035656, HL.SW.v1.0.G029857, HL.SW.v1.0.G031225, HL.SW.v1.0.G022183, HL.SW.v1.0.G010177, HL.SW.v1.0.G005535, HL.SW.v1.0.G029384, HL.SW.v1.0.G028939, HL.SW.v1.0.G038322, HL.SW.v1.0.G045666,
HL.SW.v1.0.G001870, HL.SW.v1.0.G019494, HL.SW.v1.0.G027893, HL.SW.v1.0.G025231, HL.SW.v1.0.G032939, HL.SW.v1.0.G041026, HL.SW.v1.0.G018562, HL.SW.v1.0.G015005, HL.SW.v1.0.G029834, HL.SW.v1.0.G001710, HL.SW.v1.0.G041392, HL.SW.v1.0.G012732, HL.SW.v1.0.G037931, HL.SW.v1.0.G032670, HL.SW.v1.0.G025239, HL.SW.v1.0.G002928, HL.SW.v1.0.G021105, HL.SW.v1.0.G028428, HL.SW.v1.0.G035605, HL.SW.v1.0.G041222, HL.SW.v1.0.G005454, HL.SW.v1.0.G014257, HL.SW.v1.0.G015339, HL.SW.v1.0.G041224, HL.SW.v1.0.G004885,
HL.SW.v1.0.G022716, HL.SW.v1.0.G017891, HL.SW.v1.0.G029952, HL.SW.v1.0.G020618, HL.SW.v1.0.G038702, HL.SW.v1.0.G026107, HL.SW.v1.0.G028997, HL.SW.v1.0.G023157, HL.SW.v1.0.G005613, HL.SW.v1.0.G016637, HL.SW.v1.0.G005496, HL.SW.v1.0.G044349, HL.SW.v1.0.G007349, HL.SW.v1.0.G033622, HL.SW.v1.0.G011035, HL.SW.v1.0.G008665, HL.SW.v1.0.G023279, HL.SW.v1.0.G034590, HL.SW.v1.0.G022929, HL.SW.v1.0.G045371, HL.SW.v1.0.G003768, HL.SW.v1.0.G041473, HL.SW.v1.0.G038341, HL.SW.v1.0.G014166, HL.SW.v1.0.G009050,
HL.SW.v1.0.G031207, HL.SW.v1.0.G023041, HL.SW.v1.0.G030605, HL.SW.v1.0.G043806, HL.SW.v1.0.G007669, HL.SW.v1.0.G004347, HL.SW.v1.0.G008692, HL.SW.v1.0.G011774, HL.SW.v1.0.G030868, HL.SW.v1.0.G031126, HL.SW.v1.0.G009688, HL.SW.v1.0.G024191, HL.SW.v1.0.G037942, HL.SW.v1.0.G004015, HL.SW.v1.0.G030399, HL.SW.v1.0.G017461, HL.SW.v1.0.G025530, HL.SW.v1.0.G045821, HL.SW.v1.0.G024263, HL.SW.v1.0.G009150, HL.SW.v1.0.G042698, HL.SW.v1.0.G036426, HL.SW.v1.0.G021683, HL.SW.v1.0.G020899, HL.SW.v1.0.G000802,
HL.SW.v1.0.G024769, HL.SW.v1.0.G009270, HL.SW.v1.0.G011838, HL.SW.v1.0.G007683, HL.SW.v1.0.G029016, HL.SW.v1.0.G029437, HL.SW.v1.0.G037448, HL.SW.v1.0.G026941, HL.SW.v1.0.G033536, HL.SW.v1.0.G008570, HL.SW.v1.0.G012625, HL.SW.v1.0.G034163, HL.SW.v1.0.G003983, HL.SW.v1.0.G037345, HL.SW.v1.0.G020286, HL.SW.v1.0.G031896, HL.SW.v1.0.G011768, HL.SW.v1.0.G018365, HL.SW.v1.0.G000454, HL.SW.v1.0.G029114, HL.SW.v1.0.G000509, HL.SW.v1.0.G036205, HL.SW.v1.0.G015059, HL.SW.v1.0.G029407, HL.SW.v1.0.G005919,
HL.SW.v1.0.G036439, HL.SW.v1.0.G042056, HL.SW.v1.0.G019534, HL.SW.v1.0.G029733, HL.SW.v1.0.G017078, HL.SW.v1.0.G012562, HL.SW.v1.0.G020800, HL.SW.v1.0.G008299, HL.SW.v1.0.G033226, HL.SW.v1.0.G012965, HL.SW.v1.0.G010648, HL.SW.v1.0.G008112, HL.SW.v1.0.G032162, HL.SW.v1.0.G026530, HL.SW.v1.0.G012297, HL.SW.v1.0.G009784, HL.SW.v1.0.G008643, HL.SW.v1.0.G033199, HL.SW.v1.0.G020035, HL.SW.v1.0.G038535, HL.SW.v1.0.G029551, HL.SW.v1.0.G042431, HL.SW.v1.0.G004131, HL.SW.v1.0.G011293, HL.SW.v1.0.G029614,
HL.SW.v1.0.G028524, HL.SW.v1.0.G030380, HL.SW.v1.0.G033057, HL.SW.v1.0.G044618, HL.SW.v1.0.G006793, HL.SW.v1.0.G015308, HL.SW.v1.0.G043275, HL.SW.v1.0.G028692, HL.SW.v1.0.G005385, HL.SW.v1.0.G034172, HL.SW.v1.0.G000136, HL.SW.v1.0.G045403, HL.SW.v1.0.G014035, HL.SW.v1.0.G009496, HL.SW.v1.0.G035326, HL.SW.v1.0.G036761, HL.SW.v1.0.G018784, HL.SW.v1.0.G045268, HL.SW.v1.0.G043314, HL.SW.v1.0.G039180, HL.SW.v1.0.G031253, HL.SW.v1.0.G021044, HL.SW.v1.0.G000076, HL.SW.v1.0.G001370, HL.SW.v1.0.G027266,
HL.SW.v1.0.G023331, HL.SW.v1.0.G003554, HL.SW.v1.0.G027762, HL.SW.v1.0.G026164, HL.SW.v1.0.G013650, HL.SW.v1.0.G019403, HL.SW.v1.0.G009399, HL.SW.v1.0.G007765, HL.SW.v1.0.G034231, HL.SW.v1.0.G004578, HL.SW.v1.0.G046537, HL.SW.v1.0.G045570, HL.SW.v1.0.G046018, HL.SW.v1.0.G011997, HL.SW.v1.0.G015588, HL.SW.v1.0.G004884, HL.SW.v1.0.G004442, HL.SW.v1.0.G028113, HL.SW.v1.0.G016527, HL.SW.v1.0.G015365, HL.SW.v1.0.G039903, HL.SW.v1.0.G014050, HL.SW.v1.0.G022344, HL.SW.v1.0.G028250, HL.SW.v1.0.G020923,
HL.SW.v1.0.G032656, HL.SW.v1.0.G015029, HL.SW.v1.0.G005241, HL.SW.v1.0.G035746, HL.SW.v1.0.G004821, HL.SW.v1.0.G003404, HL.SW.v1.0.G036517, HL.SW.v1.0.G001766, HL.SW.v1.0.G018560, HL.SW.v1.0.G041569, HL.SW.v1.0.G012678, HL.SW.v1.0.G022655, HL.SW.v1.0.G015396, HL.SW.v1.0.G014408, HL.SW.v1.0.G039427, HL.SW.v1.0.G041848, HL.SW.v1.0.G045858, HL.SW.v1.0.G000310, HL.SW.v1.0.G011222, HL.SW.v1.0.G040184, HL.SW.v1.0.G034006, HL.SW.v1.0.G017420, HL.SW.v1.0.G014417, HL.SW.v1.0.G027857, HL.SW.v1.0.G031856,
HL.SW.v1.0.G038612, HL.SW.v1.0.G042422, HL.SW.v1.0.G024728, HL.SW.v1.0.G020226, HL.SW.v1.0.G002743, HL.SW.v1.0.G043595, HL.SW.v1.0.G029419, HL.SW.v1.0.G030653, HL.SW.v1.0.G031928, HL.SW.v1.0.G012281, HL.SW.v1.0.G026298, HL.SW.v1.0.G041749, HL.SW.v1.0.G020684, HL.SW.v1.0.G030017, HL.SW.v1.0.G028672, HL.SW.v1.0.G001797, HL.SW.v1.0.G039825, HL.SW.v1.0.G001828, HL.SW.v1.0.G019153, HL.SW.v1.0.G004674, HL.SW.v1.0.G014622, HL.SW.v1.0.G007156, HL.SW.v1.0.G022085, HL.SW.v1.0.G021571, HL.SW.v1.0.G041913,
HL.SW.v1.0.G033692, HL.SW.v1.0.G008783, HL.SW.v1.0.G020725, HL.SW.v1.0.G034128, HL.SW.v1.0.G019838, HL.SW.v1.0.G004218, HL.SW.v1.0.G004813, HL.SW.v1.0.G015720, HL.SW.v1.0.G012452, HL.SW.v1.0.G031639, HL.SW.v1.0.G009742, HL.SW.v1.0.G008650, HL.SW.v1.0.G029835, HL.SW.v1.0.G015019, HL.SW.v1.0.G023432, HL.SW.v1.0.G028423, HL.SW.v1.0.G023837, HL.SW.v1.0.G018273, HL.SW.v1.0.G006191, HL.SW.v1.0.G011758, HL.SW.v1.0.G026895, HL.SW.v1.0.G012964, HL.SW.v1.0.G009078, HL.SW.v1.0.G012835, HL.SW.v1.0.G008487,
HL.SW.v1.0.G026306, HL.SW.v1.0.G006474, HL.SW.v1.0.G042811, HL.SW.v1.0.G032491, HL.SW.v1.0.G032963, HL.SW.v1.0.G015534, HL.SW.v1.0.G010125, HL.SW.v1.0.G004457, HL.SW.v1.0.G001150, HL.SW.v1.0.G011307, HL.SW.v1.0.G029621, HL.SW.v1.0.G029489, HL.SW.v1.0.G011839, HL.SW.v1.0.G041345, HL.SW.v1.0.G026918, HL.SW.v1.0.G011113, HL.SW.v1.0.G040199, HL.SW.v1.0.G028360, HL.SW.v1.0.G026718, HL.SW.v1.0.G002087, HL.SW.v1.0.G008013, HL.SW.v1.0.G022010, HL.SW.v1.0.G001189, HL.SW.v1.0.G013192, HL.SW.v1.0.G004433,
HL.SW.v1.0.G018286, HL.SW.v1.0.G040977, HL.SW.v1.0.G023583, HL.SW.v1.0.G024386, HL.SW.v1.0.G012982, HL.SW.v1.0.G032926, HL.SW.v1.0.G037794, HL.SW.v1.0.G004192, HL.SW.v1.0.G045777, HL.SW.v1.0.G020813, HL.SW.v1.0.G019067, HL.SW.v1.0.G035529, HL.SW.v1.0.G029421, HL.SW.v1.0.G017639, HL.SW.v1.0.G021685, HL.SW.v1.0.G036069, HL.SW.v1.0.G012842, HL.SW.v1.0.G042250, HL.SW.v1.0.G014193, HL.SW.v1.0.G017393, HL.SW.v1.0.G002163, HL.SW.v1.0.G046422, HL.SW.v1.0.G031317, HL.SW.v1.0.G038489, HL.SW.v1.0.G043700,
HL.SW.v1.0.G020480, HL.SW.v1.0.G000520, HL.SW.v1.0.G046433, HL.SW.v1.0.G001659, HL.SW.v1.0.G011338, HL.SW.v1.0.G027332, HL.SW.v1.0.G035904, HL.SW.v1.0.G046176, HL.SW.v1.0.G016145, HL.SW.v1.0.G036616, HL.SW.v1.0.G031920, HL.SW.v1.0.G038914, HL.SW.v1.0.G028830, HL.SW.v1.0.G017559, HL.SW.v1.0.G020345, HL.SW.v1.0.G043490, HL.SW.v1.0.G046496, HL.SW.v1.0.G010328, HL.SW.v1.0.G011906, HL.SW.v1.0.G001958, HL.SW.v1.0.G039890, HL.SW.v1.0.G034995, HL.SW.v1.0.G002687, HL.SW.v1.0.G021073, HL.SW.v1.0.G042572,
HL.SW.v1.0.G000296, HL.SW.v1.0.G030913, HL.SW.v1.0.G035900, HL.SW.v1.0.G031194, HL.SW.v1.0.G045996, HL.SW.v1.0.G021141, HL.SW.v1.0.G016812, HL.SW.v1.0.G003608, HL.SW.v1.0.G029577, HL.SW.v1.0.G018526, HL.SW.v1.0.G019717, HL.SW.v1.0.G007470, HL.SW.v1.0.G046142, HL.SW.v1.0.G008055, HL.SW.v1.0.G020478, HL.SW.v1.0.G005136, HL.SW.v1.0.G027450, HL.SW.v1.0.G007388, HL.SW.v1.0.G031540, HL.SW.v1.0.G041381, HL.SW.v1.0.G023581, HL.SW.v1.0.G014191, HL.SW.v1.0.G002847, HL.SW.v1.0.G045737, HL.SW.v1.0.G044905,
HL.SW.v1.0.G002187, HL.SW.v1.0.G044565, HL.SW.v1.0.G046072, HL.SW.v1.0.G009437, HL.SW.v1.0.G033401, HL.SW.v1.0.G020988, HL.SW.v1.0.G031834, HL.SW.v1.0.G045059, HL.SW.v1.0.G039286, HL.SW.v1.0.G029499, HL.SW.v1.0.G001595, HL.SW.v1.0.G015985, HL.SW.v1.0.G031738, HL.SW.v1.0.G017687, HL.SW.v1.0.G014426, HL.SW.v1.0.G007123, HL.SW.v1.0.G037338, HL.SW.v1.0.G018488, HL.SW.v1.0.G006130, HL.SW.v1.0.G039880, HL.SW.v1.0.G046658, HL.SW.v1.0.G012386, HL.SW.v1.0.G028542, HL.SW.v1.0.G000720, HL.SW.v1.0.G034783,
HL.SW.v1.0.G022516, HL.SW.v1.0.G019923, HL.SW.v1.0.G044850, HL.SW.v1.0.G015020, HL.SW.v1.0.G029369, HL.SW.v1.0.G013645, HL.SW.v1.0.G031444, HL.SW.v1.0.G002943, HL.SW.v1.0.G003588, HL.SW.v1.0.G043681, HL.SW.v1.0.G035251, HL.SW.v1.0.G003808, HL.SW.v1.0.G035790, HL.SW.v1.0.G016545, HL.SW.v1.0.G036312, HL.SW.v1.0.G006043, HL.SW.v1.0.G020102, HL.SW.v1.0.G000870, HL.SW.v1.0.G040130, HL.SW.v1.0.G045248, HL.SW.v1.0.G042293, HL.SW.v1.0.G023305, HL.SW.v1.0.G013697, HL.SW.v1.0.G045460, HL.SW.v1.0.G023227,
HL.SW.v1.0.G041680, HL.SW.v1.0.G027913, HL.SW.v1.0.G028918, HL.SW.v1.0.G042649, HL.SW.v1.0.G009834, HL.SW.v1.0.G043304, HL.SW.v1.0.G010517, HL.SW.v1.0.G007638, HL.SW.v1.0.G042802, HL.SW.v1.0.G015772, HL.SW.v1.0.G003168, HL.SW.v1.0.G026835, HL.SW.v1.0.G034317, HL.SW.v1.0.G041149, HL.SW.v1.0.G003444, HL.SW.v1.0.G024142, HL.SW.v1.0.G026024, HL.SW.v1.0.G024707, HL.SW.v1.0.G022639, HL.SW.v1.0.G040871, HL.SW.v1.0.G039910, HL.SW.v1.0.G011474, HL.SW.v1.0.G003063, HL.SW.v1.0.G028835, HL.SW.v1.0.G005666,
HL.SW.v1.0.G035667, HL.SW.v1.0.G007607, HL.SW.v1.0.G032997, HL.SW.v1.0.G012676, HL.SW.v1.0.G025615, HL.SW.v1.0.G027184, HL.SW.v1.0.G023683, HL.SW.v1.0.G031694, HL.SW.v1.0.G014033, HL.SW.v1.0.G022155, HL.SW.v1.0.G030820, HL.SW.v1.0.G005002, HL.SW.v1.0.G043619, HL.SW.v1.0.G008631, HL.SW.v1.0.G043671, HL.SW.v1.0.G029230, HL.SW.v1.0.G013763, HL.SW.v1.0.G015189, HL.SW.v1.0.G022083, HL.SW.v1.0.G004953, HL.SW.v1.0.G034994, HL.SW.v1.0.G008896, HL.SW.v1.0.G006342, HL.SW.v1.0.G017120, HL.SW.v1.0.G015382,
HL.SW.v1.0.G022283, HL.SW.v1.0.G007634, HL.SW.v1.0.G041796, HL.SW.v1.0.G027233, HL.SW.v1.0.G029912, HL.SW.v1.0.G013625, HL.SW.v1.0.G036837, HL.SW.v1.0.G005139, HL.SW.v1.0.G024994, HL.SW.v1.0.G017207, HL.SW.v1.0.G013776, HL.SW.v1.0.G021572, HL.SW.v1.0.G017816, HL.SW.v1.0.G034419, HL.SW.v1.0.G046099, HL.SW.v1.0.G005957, HL.SW.v1.0.G032192, HL.SW.v1.0.G022901, HL.SW.v1.0.G012039, HL.SW.v1.0.G028526, HL.SW.v1.0.G006816, HL.SW.v1.0.G035185, HL.SW.v1.0.G002009, HL.SW.v1.0.G035087, HL.SW.v1.0.G041025,
HL.SW.v1.0.G015585, HL.SW.v1.0.G012287, HL.SW.v1.0.G038183, HL.SW.v1.0.G024516, HL.SW.v1.0.G043300, HL.SW.v1.0.G035539, HL.SW.v1.0.G015788, HL.SW.v1.0.G007926, HL.SW.v1.0.G000372, HL.SW.v1.0.G034811, HL.SW.v1.0.G020312, HL.SW.v1.0.G043922, HL.SW.v1.0.G005176, HL.SW.v1.0.G041182, HL.SW.v1.0.G040260, HL.SW.v1.0.G018807, HL.SW.v1.0.G034405, HL.SW.v1.0.G007596, HL.SW.v1.0.G046393, HL.SW.v1.0.G026547, HL.SW.v1.0.G014687, HL.SW.v1.0.G006026, HL.SW.v1.0.G010819, HL.SW.v1.0.G043559, HL.SW.v1.0.G029169,
HL.SW.v1.0.G044890, HL.SW.v1.0.G009071, HL.SW.v1.0.G025904, HL.SW.v1.0.G039416, HL.SW.v1.0.G004285, HL.SW.v1.0.G011577, HL.SW.v1.0.G044037, HL.SW.v1.0.G002114, HL.SW.v1.0.G014941, HL.SW.v1.0.G038093, HL.SW.v1.0.G031746, HL.SW.v1.0.G030434, HL.SW.v1.0.G003697, HL.SW.v1.0.G042521, HL.SW.v1.0.G001344, HL.SW.v1.0.G045331, HL.SW.v1.0.G022477, HL.SW.v1.0.G021544, HL.SW.v1.0.G001944, HL.SW.v1.0.G006336, HL.SW.v1.0.G026990, HL.SW.v1.0.G003396, HL.SW.v1.0.G031613, HL.SW.v1.0.G044693, HL.SW.v1.0.G018047,
HL.SW.v1.0.G009892, HL.SW.v1.0.G021991, HL.SW.v1.0.G026476, HL.SW.v1.0.G015337, HL.SW.v1.0.G002204, HL.SW.v1.0.G031925, HL.SW.v1.0.G032314, HL.SW.v1.0.G011317, HL.SW.v1.0.G024198, HL.SW.v1.0.G040005, HL.SW.v1.0.G011546, HL.SW.v1.0.G010445, HL.SW.v1.0.G026432, HL.SW.v1.0.G001029, HL.SW.v1.0.G015779, HL.SW.v1.0.G001406, HL.SW.v1.0.G031898, HL.SW.v1.0.G016865, HL.SW.v1.0.G037064, HL.SW.v1.0.G035933, HL.SW.v1.0.G044367, HL.SW.v1.0.G002965, HL.SW.v1.0.G007918, HL.SW.v1.0.G040914, HL.SW.v1.0.G036454,
HL.SW.v1.0.G025483, HL.SW.v1.0.G026230, HL.SW.v1.0.G040189, HL.SW.v1.0.G004758, HL.SW.v1.0.G045255, HL.SW.v1.0.G033026, HL.SW.v1.0.G027801, HL.SW.v1.0.G004328, HL.SW.v1.0.G020364, HL.SW.v1.0.G043010, HL.SW.v1.0.G008254, HL.SW.v1.0.G023921, HL.SW.v1.0.G023035, HL.SW.v1.0.G002976, HL.SW.v1.0.G013076, HL.SW.v1.0.G025883, HL.SW.v1.0.G029394, HL.SW.v1.0.G036733, HL.SW.v1.0.G019394, HL.SW.v1.0.G002545, HL.SW.v1.0.G041299, HL.SW.v1.0.G019415, HL.SW.v1.0.G022328, HL.SW.v1.0.G003584, HL.SW.v1.0.G004187,
HL.SW.v1.0.G043513, HL.SW.v1.0.G004763, HL.SW.v1.0.G024140, HL.SW.v1.0.G038939, HL.SW.v1.0.G005332, HL.SW.v1.0.G011607, HL.SW.v1.0.G019742, HL.SW.v1.0.G003988, HL.SW.v1.0.G015612, HL.SW.v1.0.G020752, HL.SW.v1.0.G000258, HL.SW.v1.0.G022650, HL.SW.v1.0.G044995, HL.SW.v1.0.G030099, HL.SW.v1.0.G042200, HL.SW.v1.0.G027416, HL.SW.v1.0.G021106, HL.SW.v1.0.G029716, HL.SW.v1.0.G026307, HL.SW.v1.0.G011407, HL.SW.v1.0.G036073, HL.SW.v1.0.G039680, HL.SW.v1.0.G007589, HL.SW.v1.0.G024463, HL.SW.v1.0.G018593,
HL.SW.v1.0.G008984, HL.SW.v1.0.G036461, HL.SW.v1.0.G045873, HL.SW.v1.0.G020349, HL.SW.v1.0.G002098, HL.SW.v1.0.G010952, HL.SW.v1.0.G014135, HL.SW.v1.0.G032623, HL.SW.v1.0.G019710, HL.SW.v1.0.G034352, HL.SW.v1.0.G044123, HL.SW.v1.0.G007674, HL.SW.v1.0.G018378, HL.SW.v1.0.G045324, HL.SW.v1.0.G010407, HL.SW.v1.0.G044334, HL.SW.v1.0.G006647, HL.SW.v1.0.G010665, HL.SW.v1.0.G009603, HL.SW.v1.0.G040488, HL.SW.v1.0.G003158, HL.SW.v1.0.G007837, HL.SW.v1.0.G004736, HL.SW.v1.0.G027029, HL.SW.v1.0.G009173,
HL.SW.v1.0.G027483, HL.SW.v1.0.G019779, HL.SW.v1.0.G000866, HL.SW.v1.0.G023015, HL.SW.v1.0.G028069, HL.SW.v1.0.G001274, HL.SW.v1.0.G000574, HL.SW.v1.0.G045856, HL.SW.v1.0.G032251, HL.SW.v1.0.G013615, HL.SW.v1.0.G013260, HL.SW.v1.0.G025423, HL.SW.v1.0.G025309, HL.SW.v1.0.G023920, HL.SW.v1.0.G043652, HL.SW.v1.0.G000726, HL.SW.v1.0.G025032, HL.SW.v1.0.G014108, HL.SW.v1.0.G006159, HL.SW.v1.0.G045375, HL.SW.v1.0.G006424, HL.SW.v1.0.G042659, HL.SW.v1.0.G004181, HL.SW.v1.0.G037303, HL.SW.v1.0.G007176,
HL.SW.v1.0.G010807, HL.SW.v1.0.G010030, HL.SW.v1.0.G039044, HL.SW.v1.0.G044739, HL.SW.v1.0.G042585, HL.SW.v1.0.G024485, HL.SW.v1.0.G013603, HL.SW.v1.0.G012213, HL.SW.v1.0.G046591, HL.SW.v1.0.G036217, HL.SW.v1.0.G045781, HL.SW.v1.0.G046482, HL.SW.v1.0.G004979, HL.SW.v1.0.G008000, HL.SW.v1.0.G043882, HL.SW.v1.0.G018065, HL.SW.v1.0.G038684, HL.SW.v1.0.G012785, HL.SW.v1.0.G018140, HL.SW.v1.0.G044205, HL.SW.v1.0.G042103, HL.SW.v1.0.G007285, HL.SW.v1.0.G033305, HL.SW.v1.0.G011178, HL.SW.v1.0.G000915,
HL.SW.v1.0.G045288, HL.SW.v1.0.G018863, HL.SW.v1.0.G024780, HL.SW.v1.0.G007002, HL.SW.v1.0.G003250, HL.SW.v1.0.G038717, HL.SW.v1.0.G017437, HL.SW.v1.0.G005098, HL.SW.v1.0.G004785, HL.SW.v1.0.G040946, HL.SW.v1.0.G026599, HL.SW.v1.0.G003828, HL.SW.v1.0.G033738, HL.SW.v1.0.G002158, HL.SW.v1.0.G037241, HL.SW.v1.0.G011270, HL.SW.v1.0.G033138, HL.SW.v1.0.G039575, HL.SW.v1.0.G019951, HL.SW.v1.0.G043765, HL.SW.v1.0.G012477, HL.SW.v1.0.G008786, HL.SW.v1.0.G020110, HL.SW.v1.0.G024336, HL.SW.v1.0.G017170,
HL.SW.v1.0.G003785, HL.SW.v1.0.G031212, HL.SW.v1.0.G012318, HL.SW.v1.0.G041797, HL.SW.v1.0.G038075, HL.SW.v1.0.G030118, HL.SW.v1.0.G025292, HL.SW.v1.0.G024329, HL.SW.v1.0.G035487, HL.SW.v1.0.G007811, HL.SW.v1.0.G010490, HL.SW.v1.0.G042014, HL.SW.v1.0.G015402, HL.SW.v1.0.G005545, HL.SW.v1.0.G010978, HL.SW.v1.0.G032799, HL.SW.v1.0.G018272, HL.SW.v1.0.G003391, HL.SW.v1.0.G036210, HL.SW.v1.0.G013130, HL.SW.v1.0.G016683, HL.SW.v1.0.G009004, HL.SW.v1.0.G010700, HL.SW.v1.0.G021099, HL.SW.v1.0.G034748,
HL.SW.v1.0.G003155, HL.SW.v1.0.G016335, HL.SW.v1.0.G026800, HL.SW.v1.0.G037051, HL.SW.v1.0.G021659, HL.SW.v1.0.G018582, HL.SW.v1.0.G042399, HL.SW.v1.0.G017994, HL.SW.v1.0.G031042, HL.SW.v1.0.G013381, HL.SW.v1.0.G041034, HL.SW.v1.0.G000597, HL.SW.v1.0.G036326, HL.SW.v1.0.G009233, HL.SW.v1.0.G014633, HL.SW.v1.0.G040916, HL.SW.v1.0.G028757, HL.SW.v1.0.G008697, HL.SW.v1.0.G021428, HL.SW.v1.0.G026776, HL.SW.v1.0.G011874, HL.SW.v1.0.G036914, HL.SW.v1.0.G015154, HL.SW.v1.0.G008370, HL.SW.v1.0.G038555,
HL.SW.v1.0.G015137, HL.SW.v1.0.G006467, HL.SW.v1.0.G007356, HL.SW.v1.0.G033128, HL.SW.v1.0.G004422, HL.SW.v1.0.G040593, HL.SW.v1.0.G011493, HL.SW.v1.0.G030053, HL.SW.v1.0.G002120, HL.SW.v1.0.G024128, HL.SW.v1.0.G003825, HL.SW.v1.0.G031263, HL.SW.v1.0.G007490, HL.SW.v1.0.G034390, HL.SW.v1.0.G010551, HL.SW.v1.0.G011112, HL.SW.v1.0.G035359, HL.SW.v1.0.G001357, HL.SW.v1.0.G033559, HL.SW.v1.0.G025697, HL.SW.v1.0.G023982, HL.SW.v1.0.G011034, HL.SW.v1.0.G025266, HL.SW.v1.0.G039797, HL.SW.v1.0.G024739,
HL.SW.v1.0.G005643, HL.SW.v1.0.G004432
